L-methionine biosynthesis via salvage pathway in Drosophila sechellia

Class: Amino-acid biosynthesis. Proteins placed by automatic annotation (unreviewed entries).

Sub-pathway: S-methyl-5-thio-alpha-D-ribose 1-phosphate from S-methyl-5'-thioadenosine (phosphorylase route)
Step 1 of 1: S-methyl-5'-thioadenosine phosphorylase (EC 2.4.2.28). Genes: Dsec\GM21772 (Dsec_GM21772, B4HML2)
  S-methyl-5'-thioadenosine + phosphate = 5-(methylsulfanyl)-alpha-D-ribose 1-phosphate + adenine [RHEA:11852]

Sub-pathway: L-methionine from S-methyl-5-thio-alpha-D-ribose 1-phosphate
Step 5 of 6: acireductone dioxygenase (Ni(2+)-requiring) (EC 1.13.11.53); acireductone dioxygenase (Fe(2+)-requiring) (EC 1.13.11.54). Genes: Dsec\GM25222 (Dsec_GM25222, B4HDQ9)
  1,2-dihydroxy-5-(methylsulfanyl)pent-1-en-3-one + O2 = 3-(methylsulfanyl)propanoate + CO + formate + 2 H(+) [RHEA:14161]
  1,2-dihydroxy-5-(methylsulfanyl)pent-1-en-3-one + O2 = 4-methylsulfanyl-2-oxobutanoate + formate + 2 H(+) [RHEA:24504]
